Oxidoreductases: acting on the CH-OH group of donors (EC 1.1) in the metabolic network bigg_iJO1366 of Escherichia coli (strain K12)

- Hydroxypyruvate reductase (NADH) (HPYRRx): NADH + H(+) + 3-hydroxypyruvate => (R)-glycerate + NAD(+) [cytoplasm]. Genes: ghrA or ghrB. EC 1.1.1.81
- Glycerol dehydrogenase (GLYCDx): NAD(+) + glycerol => NADH + H(+) + dihydroxyacetone [cytoplasm]. Genes: gldA. EC 1.1.1.6
- Glycolate dehydrogenase (NAD) (GLYCLTDx): NADH + H(+) + glyoxylate => NAD(+) + glycolate [cytoplasm]. Genes: ghrA or ghrB. EC 1.1.1.79, 1.1.1.81
- Glycolate dehydrogenase (NADP) (GLYCLTDy): NADPH + H(+) + glyoxylate => NADP(+) + glycolate [cytoplasm]. Genes: ghrA or ghrB. EC 1.1.1.79
- Hydroxypyruvate reductase (NADPH) (HPYRRy): NADPH + H(+) + 3-hydroxypyruvate => (R)-glycerate + NADP(+) [cytoplasm]. Genes: ghrA or ghrB. EC 1.1.1.81, 1.1.1.79
- Phosphogluconate dehydrogenase (GND): NADP(+) + 6-phospho-D-gluconate => NADPH + CO2 + D-ribulose 5-phosphate [cytoplasm]. Genes: gnd. EC 1.1.1.44
- 3-hydroxyadipyl-CoA dehydrogenase (NAD+) (HADPCOADH3): 3-oxoadipyl-CoA + NADH + H(+) <=> (3S)-3-hydroxyadipyl-CoA + NAD(+) [cytoplasm]. Genes: paaH. EC 1.1.1.35
- Histidinol dehydrogenase (HISTD): L-histidinol + 2 NAD(+) + H2O => L-histidine + 2 NADH + 3 H(+) [cytoplasm]. Genes: hisD. EC 1.1.1.23
- Tartronate semialdehyde reductase (TRSARr): (R)-glycerate + NAD(+) <=> NADH + H(+) + 2-hydroxy-3-oxopropanoate [cytoplasm]. Genes: garR or glxR. EC 1.1.1.60
- Homoserine dehydrogenase (NADPH) (HSDy): NADP(+) + L-homoserine <=> NADPH + H(+) + L-aspartate 4-semialdehyde [cytoplasm]. Genes: thrA or metL. EC 1.1.1.3
- 3-isopropylmalate dehydrogenase (IPMD): NAD(+) + (2R,3S)-3-isopropylmalate => NADH + (2S)-2-isopropyl-3-oxosuccinate + H(+) [cytoplasm]. Genes: leuB. EC 1.1.1.85
- L-serine dehydrogenase (LSERDHr): NADP(+) + L-serine <=> NADPH + H(+) + 2-aminomalonate semialdehyde [cytoplasm]. Genes: ydfG. EC 1.1.1.276
- Malate oxidase (MOX): (S)-malate + O2 <=> oxaloacetate + H2O2 [cytoplasm]. EC 1.1.5.4
- Malonic semialdehyde reductase (MSAR): 3-oxopropanoate + NADPH + H(+) => NADP(+) + 3-hydroxypropanoate [cytoplasm]. Genes: rutE or ydfG. EC 1.1.1.298
- 2-Oxo-4-methyl-3-carboxypentanoate decarboxylation (OMCDC): (2S)-2-isopropyl-3-oxosuccinate + H(+) => CO2 + 4-methyl-2-oxopentanoate [cytoplasm]. Genes: s0001. EC 1.1.1.85
- Erythronate 4-phosphate (4per) dehydrogenase (PERD): NADH + (R)-3-hydroxy-2-oxo-4-phosphooxybutanoate + H(+) <=> 4-phospho-D-erythronate + NAD(+) [cytoplasm]. Genes: pdxB. EC 1.1.1.290
- Phosphoglycerate dehydrogenase (PGCD): NAD(+) + (2R)-3-phosphoglycerate => NADH + H(+) + 3-phosphooxypyruvate [cytoplasm]. Genes: serA. EC 1.1.1.95
- L-threonine dehydrogenase (THRD): NAD(+) + L-threonine => (2S)-2-amino-3-oxobutanoate + NADH + H(+) [cytoplasm]. Genes: tdh. EC 1.1.1.103
- Shikimate dehydrogenase (SHK3Dr): NADP(+) + shikimate <=> NADPH + H(+) + 3-dehydroshikimate [cytoplasm]. Genes: aroE or ydiB. EC 1.1.1.25, 1.1.1.282
- Ureidoglycolate dehydrogenase (URDGLYCD): NAD(+) + (S)-ureidoglycolate => N-carbamoyl-2-oxoglycine + NADH + H(+) [cytoplasm]. Genes: allD. EC 1.1.1.350
- Gamma-hydroxybutyrate dehydrogenase (NADH) (GHBDHx): NADH + succinate semialdehyde <=> (2S)-3-sulfopropanediol + NAD(+) [cytoplasm]. Genes: yihU. EC 1.1.1.61
- Galactitol-1-phosphate dehydrogenase (GLTPD): NADH + alpha-D-tagatopyranose 1-phosphate + H(+) <=> galactitol 1-phosphate + NAD(+) [cytoplasm]. Genes: gatD. EC 1.1.1.251
- Ketol-acid reductoisomerase (2-Acetolactate) (KARA2): (2R,3R)-2,3-dihydroxy-3-methylpentanoate + NADP(+) <=> NADPH + H(+) + (S)-2-ethyl-2-hydroxy-3-oxobutanoate [cytoplasm]. Genes: ilvC. EC 1.1.1.86
- Mannonate oxidoreductase (MANAO): NADH + beta-D-fructuronic acid <=> D-mannonate + NAD(+) [cytoplasm]. Genes: uxuB. EC 1.1.1.57
- Quinate dehydrogenase (QUINDH): L-quinate + NAD(+) <=> NADH + H(+) + 3-dehydroquinate [cytoplasm]. Genes: ydiB. EC 1.1.1.282
- Tagaturonate reductase (TAGURr): NADH + D-Tagaturonate <=> D-altronate + NAD(+) [cytoplasm]. Genes: uxaB. EC 1.1.1.58
- DTDP-4-dehydrorhamnose reductase (TDPDRR): dTDP-4-dehydro-beta-L-rhamnose + NADPH + H(+) => dTDP-beta-L-rhamnose + NADP(+) [cytoplasm]. Genes: rfbD. EC 1.1.1.133
- Formaldehyde dehydrogenase (FALDH2): NADH + H(+) + S-formylglutathione <=> NAD(+) + S-(hydroxymethyl)glutathione [cytoplasm]. Genes: frmA. EC 1.1.1.284, 1.1.1.1
- 3-oxoacyl-[acyl-carrier-protein] reductase (n-C10:0) (3OAR100): NADP(+) + (R)-3-Hydroxydecanoyl-[acyl-carrier protein] <=> NADPH + 3-Oxodecanoyl-[acyl-carrier protein] [cytoplasm]. Genes: fabG. EC 1.1.1.100
- 3-oxoacyl-[acyl-carrier-protein] reductase (n-C12:0) (3OAR120): NADP(+) + (R)-3-Hydroxydodecanoyl-[acyl-carrier protein] <=> NADPH + 3-Oxododecanoyl-[acyl-carrier protein] [cytoplasm]. Genes: fabG. EC 1.1.1.100
- 3-oxoacyl-[acyl-carrier-protein] reductase (n-C14:0) (3OAR140): NADP(+) + (3R)-3-Hydroxytetradecanoyl-[acyl-carrier protein] <=> NADPH + 3-Oxotetradecanoyl-[acyl-carrier protein] [cytoplasm]. Genes: fabG. EC 1.1.1.100
- 3-oxoacyl-[acyl-carrier-protein] reductase (n-C16:0) (3OAR160): NADP(+) + R-3-hydroxypalmitoyl-[acyl-carrier protein] <=> NADPH + 3-Oxohexadecanoyl-[acyl-carrier protein] [cytoplasm]. Genes: fabG. EC 1.1.1.100
- 3-oxoacyl-[acyl-carrier-protein] reductase (n-C18:0) (3OAR180): NADP(+) + (R)-3-Hydroxyoctadecanoyl-[acyl-carrier protein] <=> NADPH + 3-Oxooctadecanoyl-[acyl-carrier protein] [cytoplasm]. Genes: fabG. EC 1.1.1.100
- 3-oxoacyl-[acyl-carrier-protein] reductase (n-C4:0) (3OAR40): NADP(+) + (3R)-3-Hydroxyacyl-[acyl-carrier protein] <=> NADPH + acetoacetyl-[acp] [cytoplasm]. Genes: fabG. EC 1.1.1.100
- 3-oxoacyl-[acyl-carrier-protein] reductase (n-C6:0) (3OAR60): NADP(+) + (R)-3-Hydroxyhexanoyl-[acyl-carrier protein] <=> NADPH + 3-Oxohexanoyl-[acyl-carrier protein] [cytoplasm]. Genes: fabG. EC 1.1.1.100
- 3-oxoacyl-[acyl-carrier-protein] reductase (n-C8:0) (3OAR80): NADP(+) + (R)-3-Hydroxyoctanoyl-[acyl-carrier protein] <=> NADPH + 3-Oxooctanoyl-[acyl-carrier protein] [cytoplasm]. Genes: fabG. EC 1.1.1.100
- 1-deoxy-D-xylulose reductoisomerase (DXPRIi): NADPH + H(+) + 1-deoxy-D-xylulose 5-phosphate => NADP(+) + 2-C-methyl-D-erythritol 4-phosphate [cytoplasm]. Genes: dxr. EC 1.1.1.267
- L-galactonate oxidoreductase (GALCTLO): L-galactonate + NAD(+) => NADH + D-Tagaturonate [cytoplasm]. Genes: lgoD. EC 1.1.1.414
- Ketol-acid reductoisomerase (2,3-dihydroxy-3-methylbutanoate) (KARA1): (2S)-2-acetolactate + NADPH + H(+) <=> NADP(+) + (2R)-2,3-dihydroxy-3-methylbutanoate [cytoplasm]. Genes: ilvC. EC 1.1.1.86
- 3-hydroxyacyl-CoA dehydrogenase (3-oxohexanoyl-CoA) (HACD2): 3-oxohexanoyl-CoA + NADH + H(+) <=> (3S)-hydroxyhexanoyl-CoA + NAD(+) [cytoplasm]. Genes: fadB or fadJ. EC 1.1.1.35
- 3-hydroxyacyl-CoA dehydrogenase (3-oxododecanoyl-CoA) (HACD5): NADH + 3-oxododecanoyl-CoA + H(+) <=> (3S)-3-hydroxydodecanoyl-CoA + NAD(+) [cytoplasm]. Genes: fadB or fadJ. EC 1.1.1.35
- 3-hydroxyacyl-CoA dehydrogenase (3-oxotetradecanoyl-CoA) (HACD6): 3-oxotetradecanoyl-CoA + NADH + H(+) <=> (3S)-hydroxytetradecanoyl-CoA + NAD(+) [cytoplasm]. Genes: fadB or fadJ. EC 1.1.1.35
- 3-hydroxyacyl-CoA dehydrogenase (3-oxooctadecanoyl-CoA), peroxisomal (HACD8): 3-oxooctadecanoyl-CoA + NADH + H(+) <=> (3S)-hydroxyoctadecanoyl-CoA + NAD(+) [cytoplasm]. Genes: fadB or fadJ. EC 1.1.1.35
- IMP dehydrogenase (IMPD): IMP + NAD(+) + H2O => XMP + NADH + H(+) [cytoplasm]. Genes: guaB. EC 1.1.1.205
- UDP-glucuronate C-4'' decarboxylase (UDPGDC): UDP-alpha-D-glucuronate + NAD(+) => NADH + CO2 + UDP-beta-L-threo-pentopyranos-4-ulose [cytoplasm]. Genes: arnA. EC 1.1.1.305
- GDP-4-dehydro-6-deoxy-D-mannose epimerase (GDMANE): GDP-4-dehydro-alpha-D-rhamnose + 2 H(+) => GDP-4-dehydro-beta-L-fucose [cytoplasm]. Genes: fcl. EC 1.1.1.271
- 3-hydroxyacyl-CoA dehydrogenase (acetoacetyl-CoA) (HACD1): acetoacetyl-CoA + NADH + H(+) <=> (3S)-3-hydroxybutanoyl-CoA + NAD(+) [cytoplasm]. Genes: fadB or fadJ. EC 1.1.1.35
- Isocitrate dehydrogenase (NADP) (ICDHyr): NADP(+) + isocitrate(3-) <=> 2-oxoglutarate + NADPH + CO2 [cytoplasm]. Genes: icd. EC 1.1.1.42
- Sorbitol-6-phosphate dehydrogenase (SBTPD): beta-D-fructose 6-phosphate + NADH + H(+) <=> D-sorbitol 6-phosphate + NAD(+) [cytoplasm]. Genes: srlD. EC 1.1.1.140
- Aminopropanol dehydrogenase reversible (APPLDHr): aminoacetone + NADH + H(+) <=> (R)-1-aminopropan-2-ol + NAD(+) [cytoplasm]. Genes: gldA. EC 1.1.1.75
- 3-hydroxyacyl-CoA dehydrogenase (3-oxohexadecanoyl-CoA) (HACD7): 3-oxohexadecanoyl-CoA + NADH + H(+) <=> (3S)-hydroxyhexadecanoyl-CoA + NAD(+) [cytoplasm]. Genes: fadB or fadJ. EC 1.1.1.35
- L-idonate 5-dehydrogenase (IDOND): NADH + 5-dehydro-D-gluconate <=> L-idonate + NAD(+) [cytoplasm]. Genes: idnD. EC 1.1.1.264
- L-indonate 5-dehydrogenase (NADP) (IDOND2): NADPH + 5-dehydro-D-gluconate => L-idonate + NADP(+) [cytoplasm]. Genes: idnD. EC 1.1.1.264
- 5-dehydro-D-gluconate reductase (5DGLCNR): D-gluconate + NADP(+) <=> NADPH + 5-dehydro-D-gluconate + H(+) [cytoplasm]. Genes: idnO. EC 1.1.1.69
- D-Lactaldehyde:NAD+ 1-oxidoreductase (LALDO2x): NADH + methylglyoxal => NAD(+) + (R)-lactaldehyde [cytoplasm]. Genes: gldA. EC 1.1.1.78, 1.1.1.79
- D-lactate dehydrogenase (LDH_D): NADH + H(+) + pyruvate <=> NAD(+) + (R)-lactate [cytoplasm]. Genes: dld or ldhA. EC 1.1.1.28
- D-lactate dehydrogenase (LDH_D2): ubiquinone-8 + (R)-lactate => ubiquinol-8 + pyruvate [cytoplasm]. Genes: dld. EC 1.1.2.4
- L-Lactate dehydrogenase (ubiquinone) (L_LACD2): ubiquinone-8 + (S)-lactate => ubiquinol-8 + pyruvate [cytoplasm]. Genes: lldD or (ykgE and ykgF and ykgG). EC 1.1.2.3
- L-Lactate dehydrogenase (menaquinone) (L_LACD3): MK-8 + (S)-lactate => Menaquinol 8 + pyruvate [cytoplasm]. Genes: lldD or (ykgE and ykgF and ykgG). EC 1.1.2.3
- Malic enzyme (NAD) (ME1): (S)-malate + NAD(+) => NADH + CO2 + pyruvate [cytoplasm]. Genes: maeA. EC 1.1.1.38
- Malate decarboxylating oxidoreductase (decarboxylating) (MALDDH): (R)-malate + NAD(+) => NADH + CO2 + pyruvate [cytoplasm]. Genes: dmlA. EC 1.1.1.83
- Malate dehydrogenase (MDH): NADH + H(+) + oxaloacetate <=> (S)-malate + NAD(+) [cytoplasm]. Genes: mdh. EC 1.1.1.37
- Malate dehydrogenase (ubiquinone 8 as acceptor) (MDH2): (S)-malate + ubiquinone-8 => ubiquinol-8 + oxaloacetate [cytoplasm]. Genes: mqo. EC 1.1.5.4
- Malic enzyme (NADP) (ME2): (S)-malate + NADP(+) => NADPH + CO2 + pyruvate [cytoplasm]. Genes: maeB. EC 1.1.1.40
- 3-hydroxyacyl-CoA dehydrogenase (3-oxooctanoyl-CoA) (HACD3): 3-oxooctanoyl-CoA + NADH + H(+) <=> (3S)-hydroxyoctanoyl-CoA + NAD(+) [cytoplasm]. Genes: fadB or fadJ. EC 1.1.1.35
- GDP-4-oxo-L-fucose reductase (GOFUCR): NADPH + H(+) + GDP-4-dehydro-beta-L-fucose => GDP-L-fucose + NADP(+) [cytoplasm]. Genes: fcl. EC 1.1.1.271
- L-Lactaldehyde:NADP+ 1-oxidoreductase (LALDO3): NADPH + H(+) + methylglyoxal => NADP(+) + (S)-lactaldehyde [cytoplasm]. EC 1.1.1.283
- UDP-N-acetyl-D-mannosamine oxidoreductase (UACMAMO): UDP-N-acetyl-alpha-D-mannosamine + 2 NAD(+) + H2O => UDP-N-acetyl-alpha-D-mannosaminouronate + 2 NADH + 3 H(+) [cytoplasm]. Genes: wecC. EC 1.1.1.336
- UDPglucose 6-dehydrogenase (UDPGD): UDP-alpha-D-glucose + 2 NAD(+) + H2O => UDP-alpha-D-glucuronate + 2 NADH + 3 H(+) [cytoplasm]. Genes: ugd. EC 1.1.1.22
- 3-hydroxyacyl-CoA dehydrogenase (3-oxodecanoyl-CoA) (HACD4): 3-oxodecanoyl-CoA + NADH + H(+) <=> (3S)-hydroxydecanoyl-CoA + NAD(+) [cytoplasm]. Genes: fadB or fadJ. EC 1.1.1.35
- Mannitol-1-phosphate 5-dehydrogenase (M1PD): beta-D-fructose 6-phosphate + NADH + H(+) <=> D-mannitol 1-phosphate + NAD(+) [cytoplasm]. Genes: mtlD. EC 1.1.1.17
- Glucose 6-phosphate dehydrogenase (G6PDH2r): 6-phospho-D-glucono-1,5-lactone + NADPH + H(+) <=> D-glucose 6-phosphate + NADP(+) [cytoplasm]. Genes: zwf. EC 1.1.1.49
- Lacaldehyde reductase (R-propane-1,2-diol forming) (LCARR): NADH + (R)-lactaldehyde <=> (R)-Propane-1,2-diol + NAD(+) [cytoplasm]. EC 1.1.1.77
- Lacaldehyde reductase (S-propane-1,2-diol forming) (LCARS): NADH + (S)-lactaldehyde <=> (S)-propane-1,2-diol + NAD(+) [cytoplasm]. Genes: fucO. EC 1.1.1.77
- 5-amino-6-(5-phosphoribosylamino)uracil reductase (APRAUR): 5-amino-6-(5-phospho-D-ribosylamino)uracil + NADPH + H(+) => 5-amino-6-(5-phospho-D-ribitylamino)uracil + NADP(+) [cytoplasm]. Genes: ribD. EC 1.1.1.193
- L-allo-threonine dehydrogenase (ATHRDHr): (2S)-2-amino-3-oxobutanoate + NADPH <=> L-allo-threonine + NADP(+) [cytoplasm]. Genes: ydfG. EC 1.1.1.381
- Glycerol-3-phosphate dehydrogenase (ubiquinone-8) (G3PD5): ubiquinone-8 + sn-glycerol 3-phosphate => ubiquinol-8 + dihydroxyacetone phosphate [cytoplasm]. Genes: (glpA and glpB and glpC) or glpD. EC 1.1.5.3
- 3-oxoacyl-[acyl-carrier-protein] reductase (n-C12:1) (3OAR121): NADPH + 3-oxo-cis-dodec-5-enoyl-[acyl-carrier protein] => NADP(+) + (R)-3-hydroxy-cis-dodec-5-enoyl-[acyl-carrier protein] [cytoplasm]. Genes: fabG. EC 1.1.1.100
- 3-oxoacyl-[acyl-carrier-protein] reductase (n-C14:1) (3OAR141): NADPH + 3-oxo-cis-myristol-7-eoyl-[acyl-carrier protein] => NADP(+) + (R)-3-hydroxy-cis-myristol-7-eoyl-[acyl-carrier protein] [cytoplasm]. Genes: fabG. EC 1.1.1.100
- 3-oxoacyl-[acyl-carrier-protein] reductase (n-C16:1) (3OAR161): NADPH + 3-oxo-cis-palm-9-eoyl-[acyl-carrier protein] => NADP(+) + (R)-3-hydroxy-cis-palm-9-eoyl-[acyl-carrier protein] [cytoplasm]. Genes: fabG. EC 1.1.1.100
- 3-oxoacyl-[acyl-carrier-protein] reductase (n-C18:1) (3OAR181): NADPH + 3-oxo-cis-vacc-11-enoyl-[acyl-carrier protein] => NADP(+) + (R)-3-hydroxy-cis-vacc-11-enoyl-[acyl-carrier protein] [cytoplasm]. Genes: fabG. EC 1.1.1.100
- Alcohol dehydrogenase (glycerol) (ALCD19): NADH + D-glyceraldehyde + H(+) <=> NAD(+) + glycerol [cytoplasm]. Genes: frmA. EC 1.1.1.1
- Alcohol dehydrogenase (ethanol) (ALCD2x): ethanol + NAD(+) <=> NADH + H(+) + acetaldehyde [cytoplasm]. Genes: adhE or adhP or frmA. EC 1.1.1.1, 1.1.1.284
- Aldose reductase (methylglyoxal) (ALR2): NADPH + H(+) + methylglyoxal => NADP(+) + hydroxyacetone [cytoplasm]. Genes: dkgA or dkgB or gpr or yeaE. EC 1.1.1.2, 1.1.1.21, 1.1.1.n11
- L-2-amino-3-oxobutanoate decarboxylation (spontaneous) (AOBUTDs): (2S)-2-amino-3-oxobutanoate + H(+) => aminoacetone + CO2 [cytoplasm]. Genes: s0001. EC 1.1.1.381
- Choline dehydrogenase (CHOLD): NAD(+) + choline => NADH + H(+) + betaine aldehyde [cytoplasm]. Genes: betA. EC 1.1.1.1
- 2,5-diketo-D-gluconate reductase (DKGLCNR1): NADPH + 2,5-didehydro-D-gluconate => 2-Dehydro-L-gulonate + NADP(+) [cytoplasm]. Genes: dkgA or dkgB. EC 1.1.1.274
- 2,5-diketo-D-gluconate reductase (NADPH) (DKGLCNR2y): NADPH + H(+) + 2,5-didehydro-D-gluconate => NADP(+) + 5-dehydro-D-gluconate [cytoplasm]. Genes: ghrB. EC 1.1.1.215
- 2,3 dioxo-L-gulonate reductase (DOGULNR): 2,3-dioxo-L-gulonate + NADH + H(+) => NAD(+) + 3-dehydro-L-gulonate [cytoplasm]. Genes: yiaK. EC 1.1.1.130
- 2-dehydropantoate 2-reductase (DPR): NADPH + H(+) + 2-dehydropantoate => NADP(+) + (R)-pantoate [cytoplasm]. Genes: ilvC or panE. EC 1.1.1.169, 1.1.1.86
- Glycerol-3-phosphate dehydrogenase (NADP) (G3PD2): NADP(+) + sn-glycerol 3-phosphate <=> NADPH + H(+) + dihydroxyacetone phosphate [cytoplasm]. Genes: gpsA. EC 1.1.1.94
- Glycerol-3-phosphate dehydrogenase (demethylmenaquinone-8) (G3PD7): sn-glycerol 3-phosphate + 2-demethylmenaquinone-8 => 2-demethylmenaquinol-8 + dihydroxyacetone phosphate [cytoplasm]. Genes: glpA and glpB and glpC. EC 1.1.5.3
